# Glycine, serine and threonine metabolism - Coriobacterium glomerans
KEGG pathway cgo00260
Organism: Coriobacterium glomerans (Prokaryotes > Bacteria > Actinomycetota > Coriobacterium)
Derived from the reference map by orthology, which does not show that the pathway is active here.
Class: Metabolism > Amino acid metabolism

Serine is derived from 3-phospho-D-glycerate, an intermediate of glycolysis, and glycine is derived from serine. Threonine is an essential amino acid, which animals cannot synthesize. In bacteria and plants, threonine is derived from aspartate.

Reactions
- L-Serine => Pyruvate. L-Serine <=> Pyruvate + Ammonia (R00220, EC 4.3.1.17). Catalysed by L-serine dehydratase: Corgl_1082.
- 3-Phospho-D-glycerate <=> 3-Phosphonooxypyruvate. 3-Phospho-D-glycerate + NAD+ <=> 3-Phosphonooxypyruvate + NADH + H+ (R01513, EC 1.1.1.95). Catalysed by D-3-phosphoglycerate dehydrogenase / 2-oxoglutarate reductase: Corgl_0329, Corgl_1274.
- D-Glycerate => 2-Phospho-D-glycerate. D-Glycerate + ATP <=> 2-Phospho-D-glycerate + ADP (R08572, EC 2.7.1.165). Catalysed by glycerate 2-kinase: Corgl_1343.
- 2-Phospho-D-glycerate <=> 3-Phospho-D-glycerate (R01518, EC 5.4.2.11, 5.4.2.12). Catalysed by 2,3-bisphosphoglycerate-dependent phosphoglycerate mutase: Corgl_0661; 2,3-bisphosphoglycerate-independent phosphoglycerate mutase: Corgl_1252.

Compounds on the reference map, across all species
CO2; Ammonia; Pyruvate; Glycine; Glyoxylate; L-Aspartate; L-Serine; L-Tryptophan; L-Cysteine; Tetrahydrofolate; 2-Oxobutanoate; Choline; 5,10-Methylenetetrahydrofolate; Hydroxypyruvate; L-Threonine; 3-Phospho-D-glycerate; Sarcosine; D-Glycerate; L-Homoserine; Creatine; 5-Aminolevulinate; L-Aspartate 4-semialdehyde; Methylglyoxal; Betaine aldehyde; Guanidinoacetate; 2-Phospho-D-glycerate; Betaine; D-Serine; 1,3-Diaminopropane; O-Phospho-L-serine; N,N-Dimethylglycine; O-Phospho-L-homoserine; [Protein]-S8-aminomethyldihydrolipoyllysine; Aminoacetone; Lipoylprotein; L-Cystathionine; Phosphatidylserine; Dihydrolipoylprotein; 4-Phospho-L-aspartate; (R)-1-Aminopropan-2-ol; 3-Phosphonooxypyruvate; L-2,4-Diaminobutanoate; L-2-Amino-3-oxobutanoic acid; L-Allothreonine; Ectoine; N(gamma)-Acetyldiaminobutyrate; 5-Hydroxyectoine; N(alpha)-Acetyl-L-2,4-diaminobutyrate

Related pathways
- Glycolysis / Gluconeogenesis; Citrate cycle (TCA cycle); Purine metabolism; Alanine, aspartate and glutamate metabolism; Cysteine and methionine metabolism; Valine, leucine and isoleucine biosynthesis; Lysine biosynthesis; Arginine and proline metabolism; Cyanoamino acid metabolism; D-Amino acid metabolism; Glycerophospholipid metabolism; Sphingolipid metabolism; Pyruvate metabolism; Glyoxylate and dicarboxylate metabolism; Propanoate metabolism; Methane metabolism; Porphyrin metabolism; Sulfur metabolism
